One subsystem of Gut microbiome atlas model msp_1556, a genome-scale metabolic model of Holdemania filiformis (metagenomic species pangenome msp_1556): 10 reactions.
The model file names no subsystems; reactions are grouped by the subsystem or pathway that their identifiers have in BiGG, VMH, KEGG or MetaCyc, so a group may be only a fragment of its pathway.

1. Succinyl-CoA:glycine C-succinyl-transferase(decarboxylating), EC 2.3.1.29, 2.3.1.37
   CoA + L-2-Amino-acetoacetate → Acetyl-CoA + Glycine  (cytosol)

2. 5,10-Methylenetetrahydrofolate:glycine hydroxymethyltransferase, EC 2.1.2.1
   H2O + Glycine + 5-10-Methylenetetrahydrofolate ⇌ L-Serine + Tetrahydrofolate  (cytosol)

3. CDPdiacylglycerol:L-serine 3-O-phosphatidyltransferase, EC 2.7.8.8
   L-Serine + CDP-diacylglycerol → CMP + H+ + ps_BS  (cytosol)

4. S-aminomethyldihydrolipoylprotein:(6S)-tetrahydrofolate, EC 2.1.2.10
   Tetrahydrofolate + S-Aminomethyldihydrolipoylprotein ⇌ NH3 + 5-10-Methylenetetrahydrofolate + Dihydrolipolprotein  (cytosol)

5. ATP:L-aspartate 4-phosphotransferase, EC 2.7.2.4
   ATP + L-Aspartate + H+ ⇌ ADP + 4-Phospho-L-aspartate  (cytosol)

6. L-Aspartate-4-semialdehyde:NADP+ oxidoreductase (phosphorylating), EC 1.2.1.11
   NADP + Phosphate + L-Aspartate4-semialdehyde ⇌ NADPH + 4-Phospho-L-aspartate  (cytosol)

7. L-Cystathionine Lysteine-lyase (deaminating), EC 4.4.1.1
   H2O + Cystathionine ⇌ NH3 + L-Cysteine + 2-Oxobutyrate  (cytosol)

8. L-Threonine:NAD+ oxidoreductase, EC 1.1.1.103
   NADH + H+ + L-2-Amino-acetoacetate → NAD + L-Threonine  (cytosol)

9. 3-Phospho-D-glycerate:NAD+ 2-oxidoreductase, EC 1.1.1.95
   NADH + H+ + 3-Phosphonooxypyruvate → NAD + 3-Phosphoglycerate  (cytosol)

10. L-2,4-diaminobutanoate carboxy-lyase, EC 4.1.1.86
   H+ + L-2,4-Diaminobutyrate → CO2 + 1,3-Propanediamine  (cytosol)

Subsystem: Glycine, serine and threonine metabolism